Organism: Aquitalea aquatica. Proteins placed by automatic annotation (unreviewed entries).

Sub-pathway: L-leucine from 3-methyl-2-oxobutanoate
Step 1 of 4: 2-isopropylmalate synthase (EC 2.3.3.13). Genes: leuA (H2Z84_02125, A0A838XXR0), leuA (H2Z84_02975, A0A838Y8K9)
  3-methyl-2-oxobutanoate + acetyl-CoA + H2O = (2S)-2-isopropylmalate + CoA + H(+) [RHEA:21524]
Step 2 of 4: 3-isopropylmalate dehydratase (EC 4.2.1.33). Genes: leuD (H2Z84_09865, A0A838Y1Z4), leuC (H2Z84_09860, A0A838YCA3)
  (2R,3S)-3-isopropylmalate = (2S)-2-isopropylmalate [RHEA:32287]
Step 3 of 4: 3-isopropylmalate dehydrogenase (EC 1.1.1.85). Genes: leuB (H2Z84_09875, A0A838Y469)
  (2R,3S)-3-isopropylmalate + NAD(+) = 4-methyl-2-oxopentanoate + CO2 + NADH [RHEA:32271]
Step 4 of 4: branched-chain-amino-acid transaminase (EC 2.6.1.42). Genes: ilvE (H2Z84_01235, A0A838XZC8)
  L-valine + 2-oxoglutarate = 3-methyl-2-oxobutanoate + L-glutamate [RHEA:24813]
  L-leucine + 2-oxoglutarate = 4-methyl-2-oxopentanoate + L-glutamate [RHEA:18321]
  L-isoleucine + 2-oxoglutarate = (S)-3-methyl-2-oxopentanoate + L-glutamate [RHEA:24801]

Pathway: L-leucine biosynthesis (amino-acid biosynthesis) in Aquitalea aquatica.
